superpathway of thiamine diphosphate biosynthesis III (eukaryotes)

Organism: Amaranthus hypochondriacus
Source: AhypochondriacusCyc enzyme list, placed on PMN pathways by enzyme name (computationally predicted pathway/genome database)

Identifier: THISYNARA-PWY
Synonyms: vitamin B1 biosynthesis IV (eukaryotes); thiamine diphosphate biosynthesis (plants)
Pathway class: Thiamine Biosynthesis
Sub-pathways: thiamine diphosphate biosynthesis IV (eukaryotes); 4-amino-2-methyl-5-diphosphomethylpyrimidine biosynthesis
Evidence in the reference record: computational

Summary (from the reference record of this pathway):
General Background Thiamine diphosphate, also known as vitamin B1, is known to play a fundamental role in energy metabolism. It is an essential cofactor for a variety of enzymes such as transketolase, pyruvate dehydrogenase, pyruvate decarboxylase, and α-ketoglutarate dehydrogenase [PMID 15326535]. Its discovery followed from the original early research on the anti-beriberi factor found in rice bran. Beriberi, a neurological disease, was particularly prevalent in Asia, where the refining of rice resulted in the removal of the thiamine-containing husk. Thiamine is synthesized de novo by microorganisms, plants and some lower eukaryotes (e.g. Plasmodium), but not by higher eukaryotes, which must obtain it through their diet. About This Pathway The thiamine biosynthesis pathway illustrated here has been most extensively studied in the yeast Saccharomyces cerevisiae and the plant Arabidopsis thaliana col. Thiamine phosphate is formed by the coupling of two moieties, the pyrimidine 4-amino-2-methyl-5-(diphosphomethyl)pyrimidine and the thiazole 4-methyl-5-(2-phosphooxyethyl)thiazole, which are produced by two different pathways. In eukaryotes thiamine phosphate is first dephosphorylated intothiamine, which is diphosphorylated to thiamine diphosphate, the activive form of thiamine. The occurrence of thiamine triphosphate in plants has also been demonstrated; however the physiological function of that compound remains to be shown [PMID 12943234]. While many of the enzymes involved in eukaryotic thiamine biosynthesis have been identified, most of the enzymes have not been extensively characterized at a biochemical level. Moreover, several steps in the pathway require further clarification. For example, the source of the sulfur in thiazole has not been identified, and the gene encoding the putative TMP phosphatase has not been discovered. The subcellular compartmentalization of thiamine biosynthesis is also a subject of on-going investigation. The Arabidopsis proteins TH1, ThiC, and TH1 all localize to the chloroplasts [PMID 18048325, 18332905, 17174261, 11575719], but THI1 can also localize to the mitochondria [PMID 11575719]. The downstream TPK1 and TPK2 enzymes are both cytosolic in Arabidopsis [PMID 17611796], suggesting that intermediates in the vitamin B1 biosynthesis pathway may need to be transported out of organelles for thiamine diphosphate synthesis to be completed. In addition, because TPP is used as a cofactor for enzymes present in different organelles, TPP transporters likely exist as well [PMID 17611796].

Steps:
[4-amino-2-methyl-5-diphosphomethylpyrimidine biosynthesis]
1. S-adenosyl-L-methionine + 5-amino-1-(5-phospho-β-D-ribosyl)imidazole => 4-amino-2-methyl-5-(phosphooxymethyl)pyrimidine + 5'-deoxyadenosine + L-methionine + formate + carbon monoxide + 3 H+ (EC 4.1.99.17; PYRIMSYN1-RXN)
   enzyme: phosphomethylpyrimidine synthase, encoded by AH003251, AH013779, AH022674
2. 4-amino-2-methyl-5-(phosphooxymethyl)pyrimidine + ATP => 4-amino-2-methyl-5-(diphosphooxymethyl)pyrimidine + ADP (EC 2.7.4.7; PYRIMSYN3-RXN)
   enzyme: phosphomethylpyrimidine kinase, encoded by AH005574
[thiazole biosynthesis III]
3. glycine + a [protein]-L-cysteine + NAD+ => 2-carboxylate-4-methyl-5-beta-(ethyl adenosine 5-diphosphate) thiazole + nicotinamide + a [protein]-2-aminoprop-2-enoate + 3 H2O + 2 H+ (EC 2.4.2.60; RXNQT-4300)
4. 2-carboxylate-4-methyl-5-beta-(ethyl adenosine 5-diphosphate) thiazole + H2O => AMP + 4-methyl-5-(2-phosphooxyethyl)thiazole + CO2 + H+ (RXNQT-4301)
[thiamine diphosphate biosynthesis IV (eukaryotes)]
5. 4-methyl-5-(2-phosphooxyethyl)thiazole + 4-amino-2-methyl-5-(diphosphooxymethyl)pyrimidine + H+ => thiamine phosphate + diphosphate (EC 2.5.1.3; THI-P-SYN-RXN)
   enzyme: thiamine phosphate synthase, encoded by AH012832, AH005574
6. thiamine phosphate + H2O => thiamine + phosphate (EC 3.1.3.100; RXNQT-4191)
   no enzyme is linked to this step in the database
7. thiamine + ATP => H+ + thiamine diphosphate + AMP (EC 2.7.6.2; THIAMIN-PYROPHOSPHOKINASE-RXN)
   enzyme: thiamine pyrophosphokinase, encoded by AH012935, AH014151

Genes (7): AH003251, AH013779, AH022674, AH005574, AH012832, AH012935, AH014151
